D-Amino acid metabolism - Lactobacillus johnsonii DPC 6026
KEGG pathway ljh00470
Organism: Lactobacillus johnsonii DPC 6026 (Prokaryotes > Bacteria > Bacilli > Lactobacillus)
Genes are placed on KEGG's reference pathway by orthology. The organism may not use every step.
Class: Metabolism > Metabolism of other amino acids

Reactions:
- L-Alanine <=> D-Alanine (R00401, EC 5.1.1.1). Catalysed by alanine racemase: LJP_0281.
- D-Alanine => D-Alanyl-D-alanine. ATP + 2 D-Alanine <=> ADP + Orthophosphate + D-Alanyl-D-alanine (R01150, EC 6.3.2.4). Catalysed by D-alanine-D-alanine ligase: LJP_0114.
- D-Alanine => O-D-Alanyl-poly(ribitol phosphate). ATP + D-Alanine + Poly(ribitol phosphate) <=> AMP + Diphosphate + O-D-Alanyl-poly(ribitol phosphate) (R02718, EC 6.1.1.13). Catalysed by D-alanine--poly(phosphoribitol) ligase subunit 1: LJP_1721c; D-alanine--poly(phosphoribitol) ligase subunit 2: LJP_1719c.
- L-Aspartate <=> D-Aspartate (R00491, EC 5.1.1.13). Catalysed by aspartate racemase: LJP_1642c.
- D-Glutamine => D-Glutamate. D-Glutamine + H2O <=> D-Glutamate + Ammonia (R01579, EC 3.5.1.2). Catalysed by glutaminase: LJP_0525.
- D-Glutamate => UDP-N-acetylmuramoyl-L-alanyl-D-glutamate. ATP + UDP-N-acetylmuramoyl-L-alanine + D-Glutamate <=> ADP + Orthophosphate + UDP-N-acetylmuramoyl-L-alanyl-D-glutamate (R02783, EC 6.3.2.9). Catalysed by UDP-N-acetylmuramoylalanine--D-glutamate ligase: LJP_1184c.
- L-Glutamate <=> D-Glutamate (R00260, EC 5.1.1.3). Catalysed by glutamate racemase: LJP_0469.
- LL-2,6-Diaminoheptanedioate <=> meso-2,6-Diaminoheptanedioate (R02735, EC 5.1.1.7). Catalysed by diaminopimelate epimerase: LJP_1028.
- meso-2,6-Diaminoheptanedioate => L-Lysine. meso-2,6-Diaminoheptanedioate <=> L-Lysine + CO2 (R00451, EC 4.1.1.20). Catalysed by diaminopimelate decarboxylase: LJP_1026c.
